1-deoxy-D-xylulose 5-phosphate biosynthesis in Tenuibacillus multivorans

Class: Metabolic intermediate biosynthesis. Proteins placed by automatic annotation (unreviewed entries).

Sub-pathway: 1-deoxy-D-xylulose 5-phosphate from D-glyceraldehyde 3-phosphate and pyruvate
Step 1 of 1: 1-deoxy-D-xylulose-5-phosphate synthase (EC 2.2.1.7). Genes: dxs (SAMN05216498_1563, A0A1G9Z6F1)
  D-glyceraldehyde 3-phosphate + pyruvate + H(+) = 1-deoxy-D-xylulose 5-phosphate + CO2 [RHEA:12605]
